Organism: Reinekea forsetii. Proteins placed by automatic annotation (unreviewed entries).

Sub-pathway: phosphatidylglycerol from CDP-diacylglycerol
Step 2 of 2: phosphatidylglycerophosphatase (EC 3.1.3.27). Genes: REIFOR_00577 (A0A2K8KS63)
  a 1,2-diacyl-sn-glycero-3-phospho-(1'-sn-glycero-3'-phosphate) + H2O = a 1,2-diacyl-sn-glycero-3-phospho-(1'-sn-glycerol) + phosphate [RHEA:33751]

Pathway: phosphatidylglycerol biosynthesis (phospholipid metabolism) in Reinekea forsetii.
